A KEGG organism pathway
Organism: Cohnella herbarum (Prokaryotes > Bacteria > Bacilli > Cohnella)
The steps and any description are KEGG's general ones. This genome's genes are matched to them by orthology.

[Reactions]
- 1D-myo-Inositol 3-phosphate => myo-Inositol. 1D-myo-Inositol 3-phosphate + H2O <=> myo-Inositol + Orthophosphate (R01187, EC 3.1.3.25). Catalysed by myo-inositol-1(or 4)-monophosphatase: HH215_17415, HH215_26765.
- Inositol 1-phosphate => myo-Inositol. Inositol 1-phosphate + H2O <=> myo-Inositol + Orthophosphate (R01185, EC 3.1.3.25). Catalysed by myo-inositol-1(or 4)-monophosphatase: HH215_17415, HH215_26765.
- myo-Inositol <=> 2,4,6/3,5-Pentahydroxycyclohexanone. myo-Inositol + NAD+ <=> 2,4,6/3,5-Pentahydroxycyclohexanone + NADH + H+ (R01183, EC 1.1.1.18). Catalysed by myo-inositol 2-dehydrogenase / D-chiro-inositol 1-dehydrogenase: HH215_29700, iolG (HH215_31535).
- 2,4,6/3,5-Pentahydroxycyclohexanone <=> 3D-3,5/4-Trihydroxycyclohexane-1,2-dione. 2,4,6/3,5-Pentahydroxycyclohexanone <=> 3D-3,5/4-Trihydroxycyclohexane-1,2-dione + H2O (R02782, EC 4.2.1.44). Catalysed by inosose dehydratase: iolE (HH215_31545).
- 5-Deoxy-D-glucuronate <=> 2-Deoxy-5-keto-D-gluconic acid (R08503, EC 5.3.1.30). Catalysed by 5-deoxy-glucuronate isomerase: iolB (HH215_31550).
- 2-Deoxy-5-keto-D-gluconic acid => 2-Deoxy-5-keto-D-gluconic acid 6-phosphate. 2-Deoxy-5-keto-D-gluconic acid + ATP <=> 2-Deoxy-5-keto-D-gluconic acid 6-phosphate + ADP (R05661, EC 2.7.1.92). Catalysed by 5-dehydro-2-deoxygluconokinase: iolC (HH215_31555).
- 3-Oxopropanoate => Acetyl-CoA. 3-Oxopropanoate + CoA + NAD+ <=> Acetyl-CoA + CO2 + NADH + H+ (R00705, EC 1.2.1.18, 1.2.1.27). Catalysed by malonate-semialdehyde dehydrogenase (acetylating) / methylmalonate-semialdehyde dehydrogenase: HH215_31565.
- 3-Oxopropanoate => Acetyl-CoA. 3-Oxopropanoate + CoA + NADP+ <=> Acetyl-CoA + CO2 + NADPH + H+ (R00706, EC 1.2.1.18). Catalysed by malonate-semialdehyde dehydrogenase (acetylating) / methylmalonate-semialdehyde dehydrogenase: HH215_31565.
- Glycerone phosphate => D-Glyceraldehyde 3-phosphate. D-Glyceraldehyde 3-phosphate <=> Glycerone phosphate (R01015, EC 5.3.1.1). Catalysed by triosephosphate isomerase (TIM): HH215_25830.
- myo-Inositol 4-phosphate => myo-Inositol. myo-Inositol 4-phosphate + H2O <=> myo-Inositol + Orthophosphate (R01186, EC 3.1.3.25). Catalysed by myo-inositol-1(or 4)-monophosphatase: HH215_17415, HH215_26765.
- Phytic acid => D-myo-Inositol 1,2,4,5,6-pentakisphosphate. Phytic acid + H2O <=> D-myo-Inositol 1,2,4,5,6-pentakisphosphate + Orthophosphate (R03371, EC 3.1.3.8). Catalysed by 3-phytase: HH215_31530.
- 1D-chiro-Inositol <=> 1-Keto-D-chiro-inositol. 1D-chiro-Inositol + NAD+ <=> 1-Keto-D-chiro-inositol + NADH + H+ (R09951, EC 1.1.1.369). Catalysed by myo-inositol 2-dehydrogenase / D-chiro-inositol 1-dehydrogenase: HH215_29700, iolG.

Name of this pathway: Inositol phosphate metabolism - Cohnella herbarum
KEGG pathway cheb00562
Class: Metabolism > Carbohydrate metabolism
